One subsystem of AGORA2 Bifidobacterium longum ERR2221351, a genome-scale metabolic model of Bifidobacterium longum ERR2221351, version 2.01: 19 reactions and 16 genes.

1. Deoxyribokinase, EC 2.7.1.15
   ATP + 2-deoxy-D-ribose → 2-deoxy-D-ribose 5-phosphate(2-) + ADP + H+  (cytosol)
   Genes: ERR2221351.contigs.RAST.CDS.898 or ERR2221351.contigs.RAST.CDS.1010

2. Sedoheptulose 1,7-bisphosphate D-glyceraldehyde-3-phosphate-lyase, EC 4.1.2.13
   Sedoheptulose 1,7-bisphosphate ⇌ Dihydroxyacetone phosphate + D-Erythrose 4-phosphate  (cytosol)
   Genes: ERR2221351.contigs.RAST.CDS.321

3. Transaldolase, EC 2.2.1.2
   Glyceraldehyde 3-phosphate + Sedoheptulose 7-phosphate ⇌ D-Erythrose 4-phosphate + D-Fructose 6-phosphate  (cytosol)
   Genes: ERR2221351.contigs.RAST.CDS.508

4. Transketolase, EC 2.2.1.1
   D-Erythrose 4-phosphate + D-xylulose 5-phosphate(2-) ⇌ D-Fructose 6-phosphate + Glyceraldehyde 3-phosphate  (cytosol)
   Genes: ERR2221351.contigs.RAST.CDS.507

5. Transketolase, EC 2.2.1.1
   alpha-D-Ribose 5-phosphate + D-xylulose 5-phosphate(2-) ⇌ Glyceraldehyde 3-phosphate + Sedoheptulose 7-phosphate  (cytosol)
   Genes: ERR2221351.contigs.RAST.CDS.507

6. beta-D-Glucose-6-phosphateNADP+ 1-oxoreductase, EC 1.1.1.49
   beta-D-glucose 6-phosphate + NADP+ ⇌ 6-phospho-D-glucono-1,5-lactone + H+ + NADPH  (cytosol)
   Genes: ERR2221351.contigs.RAST.CDS.806

7. 6-Phosphogluconolactonase, EC 3.1.1.31
   6-phospho-D-glucono-1,5-lactone + H2O → 6-Phospho-D-gluconate + H+  (cytosol)
   Genes: ERR2221351.contigs.RAST.CDS.804

8. Phosphogluconate Dehydrogenase, EC 1.1.1.351, 1.1.1.44
   6-Phospho-D-gluconate + NADP+ → CO2 + NADPH + D-ribulose 5-phosphate(2-)  (cytosol)
   Genes: ERR2221351.contigs.RAST.CDS.803

9. Ribulose 5-Phosphate 3-Epimerase, EC 5.1.3.1
   D-ribulose 5-phosphate(2-) ⇌ D-xylulose 5-phosphate(2-)  (cytosol)
   Genes: ERR2221351.contigs.RAST.CDS.415

10. D-Xylulose 5-phosphate D-glyceraldehyde-3-phosphate-lyase, EC 4.1.2.22
   phosphate + D-xylulose 5-phosphate(2-) → Acetyl phosphate + Glyceraldehyde 3-phosphate + H2O  (cytosol)
   Genes: ERR2221351.contigs.RAST.CDS.1485

11. Ribose-5-Phosphate Isomerase, EC 5.3.1.6
   alpha-D-Ribose 5-phosphate ⇌ D-ribulose 5-phosphate(2-)  (cytosol)
   Genes: ERR2221351.contigs.RAST.CDS.1954

12. phosphogluconate dehydrogenase, NAD-dependent
   6-Phospho-D-gluconate + NAD+ → CO2 + NADH + D-ribulose 5-phosphate(2-)  (cytosol)
   Genes: ERR2221351.contigs.RAST.CDS.803

13. glucose 6-phosphate dehydrogenase
   D-Glucose 6-phosphate + NADP+ → 6-phospho-D-glucono-1,5-lactone + H+ + NADPH  (cytosol)
   Genes: ERR2221351.contigs.RAST.CDS.806

14. gluconokinase, EC 2.7.1.12
   ATP + D-gluconate → 6-Phospho-D-gluconate + ADP + H+  (cytosol)
   Genes: ERR2221351.contigs.RAST.CDS.232

15. Ribokinase, EC 2.7.1.15
   ATP + D-ribose → ADP + H+ + alpha-D-Ribose 5-phosphate  (cytosol)
   Genes: ERR2221351.contigs.RAST.CDS.1010 or ERR2221351.contigs.RAST.CDS.898

16. Phosphoribosylpyrophosphate Synthetase, EC 2.7.6.1
   ATP + alpha-D-Ribose 5-phosphate ⇌ AMP + H+ + 5-Phospho-alpha-D-ribose 1-diphosphate  (cytosol)
   Genes: ERR2221351.contigs.RAST.CDS.79 or ERR2221351.contigs.RAST.CDS.829

17. D-Ribulokinase, EC 2.7.1.47
   ATP + D-ribulose → ADP + H+ + D-ribulose 5-phosphate(2-)  (cytosol)
   Genes: ERR2221351.contigs.RAST.CDS.956

18. L-ribulokinase (L-ribulose), EC 2.7.1.16
   ATP + L-Ribulose → ADP + H+ + L-Ribulose 5-phosphate  (cytosol)
   Genes: ERR2221351.contigs.RAST.CDS.956

19. Xylulokinase, EC 2.7.1.17
   ATP + D-xylulose → ADP + H+ + D-xylulose 5-phosphate(2-)  (cytosol)
   Genes: ERR2221351.contigs.RAST.CDS.1857

Genes: ERR2221351.contigs.RAST.CDS.898, ERR2221351.contigs.RAST.CDS.1010, ERR2221351.contigs.RAST.CDS.321, ERR2221351.contigs.RAST.CDS.806, ERR2221351.contigs.RAST.CDS.803, ERR2221351.contigs.RAST.CDS.232, ERR2221351.contigs.RAST.CDS.804, ERR2221351.contigs.RAST.CDS.79, ERR2221351.contigs.RAST.CDS.829, ERR2221351.contigs.RAST.CDS.956, ERR2221351.contigs.RAST.CDS.415, ERR2221351.contigs.RAST.CDS.1954, ERR2221351.contigs.RAST.CDS.508, ERR2221351.contigs.RAST.CDS.507, ERR2221351.contigs.RAST.CDS.1485, ERR2221351.contigs.RAST.CDS.1857

Subsystem: Pentose phosphate pathway